Organism: Elaeophora elaphi. Proteins placed by automatic annotation (unreviewed entries).

Other members. Genes: A0A0R3RZX0

Pathway: glycerolipid metabolism (lipid metabolism) in Elaeophora elaphi.
